A KEGG organism pathway
Organism: Rhodovastum atsumiense (Prokaryotes > Bacteria > Alphaproteobacteria > Rhodovastum)
The steps and any description are KEGG's general ones. This genome's genes are matched to them by orthology.

[Reaction sequence 1 (genes listed for only part of it)]
Step 1: D-Erythrose 4-phosphate <=> 4-Phospho-D-erythronate. Reaction R01825. No gene is listed for this step.
Step 2: 4-Phospho-D-erythronate <=> 2-Oxo-3-hydroxy-4-phosphobutanoate. Reaction R04210. No gene is listed for this step.
Step 3: 2-Oxo-3-hydroxy-4-phosphobutanoate <=> O-Phospho-4-hydroxy-L-threonine. O-Phospho-4-hydroxy-L-threonine + 2-Oxoglutarate <=> 2-Oxo-3-hydroxy-4-phosphobutanoate + L-Glutamate (R05085, EC 2.6.1.52). Catalysed by phosphoserine aminotransferase: serC (RHOA_1081).
Step 4: O-Phospho-4-hydroxy-L-threonine => 2-Amino-3-oxo-4-phosphonooxybutyrate. O-Phospho-4-hydroxy-L-threonine + NAD+ <=> 2-Amino-3-oxo-4-phosphonooxybutyrate + NADH + H+ (R05681, EC 1.1.1.262). Catalysed by 4-hydroxythreonine-4-phosphate dehydrogenase: pdxA (RHOA_1881).
Step 5: 2-Amino-3-oxo-4-phosphonooxybutyrate => 3-Amino-2-oxopropyl phosphate. 2-Amino-3-oxo-4-phosphonooxybutyrate <=> 3-Amino-2-oxopropyl phosphate + CO2 (R07406, EC 1.1.1.262). Catalysed by 4-hydroxythreonine-4-phosphate dehydrogenase: pdxA.
Step 6: 3-Amino-2-oxopropyl phosphate => Pyridoxine phosphate. 3-Amino-2-oxopropyl phosphate + 1-Deoxy-D-xylulose 5-phosphate <=> Pyridoxine phosphate + Orthophosphate + 2 H2O (R05838, EC 2.6.99.2). Catalysed by pyridoxine 5-phosphate synthase: pdxJ (RHOA_1880).
Step 7: Pyridoxine phosphate => Pyridoxal phosphate. Pyridoxine phosphate + Oxygen <=> Hydrogen peroxide + Pyridoxal phosphate (R00278, EC 1.4.3.5). Catalysed by pyridoxamine 5'-phosphate oxidase: pdxH (RHOA_1656).

[Further reactions]
O-Phospho-4-hydroxy-L-threonine => 4-Hydroxy-L-threonine. O-Phospho-4-hydroxy-L-threonine + H2O <=> 4-Hydroxy-L-threonine + Orthophosphate (R05086, EC 4.2.3.1). Catalysed by threonine synthase: thrC (RHOA_2029), RHOA_2600.
Pyridoxine <=> Pyridoxal. Pyridoxine + NADP+ <=> Pyridoxal + NADPH + H+ (R01708, EC 1.1.1.65). Catalysed by pyridoxine 4-dehydrogenase: pdxI (RHOA_3550).
Pyridoxal => Pyridoxal phosphate. ATP + Pyridoxal <=> ADP + Pyridoxal phosphate (R00174, EC 2.7.1.35). Catalysed by pyridoxine kinase: pdxY (RHOA_5965).
Pyridoxine <=> Pyridoxal. Pyridoxine + Oxygen <=> Pyridoxal + Hydrogen peroxide (R01711, EC 1.4.3.5). Catalysed by pyridoxamine 5'-phosphate oxidase: pdxH.
Pyridoxine => Pyridoxine phosphate. ATP + Pyridoxine <=> ADP + Pyridoxine phosphate (R01909, EC 2.7.1.35). Catalysed by pyridoxine kinase: pdxY.
Pyridoxamine phosphate => Pyridoxal phosphate. Pyridoxamine phosphate + H2O + Oxygen <=> Pyridoxal phosphate + Ammonia + Hydrogen peroxide (R00277, EC 1.4.3.5). Catalysed by pyridoxamine 5'-phosphate oxidase: pdxH.
Pyridoxamine <=> Pyridoxal. Pyridoxamine + H2O + Oxygen <=> Pyridoxal + Ammonia + Hydrogen peroxide (R01710, EC 1.4.3.5). Catalysed by pyridoxamine 5'-phosphate oxidase: pdxH.
Pyridoxamine => Pyridoxamine phosphate. ATP + Pyridoxamine <=> ADP + Pyridoxamine phosphate (R02493, EC 2.7.1.35). Catalysed by pyridoxine kinase: pdxY.

The pathway described above: Vitamin B6 metabolism - Rhodovastum atsumiense
KEGG pathway rap00750
Class: Metabolism > Metabolism of cofactors and vitamins
